A KEGG organism pathway
Organism: Thermobacillus composti (Prokaryotes > Bacteria > Bacilli > Thermobacillus)
The steps and any description are KEGG's general ones. This genome's genes are matched to them by orthology.

## Genes
- Theco_3716: transcription-repair coupling factor Mfd [K03723; EC 5.6.2.4]
- Theco_0203: excinuclease ABC,
- Theco_0195: excinuclease ABC,
- Theco_2730: excinuclease ABC,

The pathway described above: Nucleotide excision repair - Thermobacillus composti
KEGG pathway tco03420
Class: Genetic Information Processing > Replication and repair

Nucleotide excision repair (NER) is a mechanism to recognize and repair bulky DNA damage caused by compounds, environmental carcinogens, and exposure to UV-light. In humans hereditary defects in the NER pathway are linked to at least three diseases: xeroderma pigmentosum (XP), Cockayne syndrome (CS), and trichothiodystrophy (TTD). The repair of damaged DNA involves at least 30 polypeptides within two different sub-pathways of NER known as transcription-coupled repair (TCR-NER) and global genome repair (GGR-NER). TCR refers to the expedited repair of lesions located in the actively transcribed strand of genes by RNA polymerase II (RNAP II). In GGR-NER the first step of damage recognition involves XPC-hHR23B complex together with XPE complex (in prokaryotes, uvrAB complex). The following steps of GGR-NER and TCR-NER are similar.
